DTTP biosynthesis in Sulfuriferula nivalis

Class: Pyrimidine metabolism. Proteins placed by automatic annotation (unreviewed entries).

Member: thymidylate synthase (EC 2.1.1.45). Genes: thyA (SFSGTM_10650, A0A809SD63)
  dUMP + (6R)-5,10-methylene-5,6,7,8-tetrahydrofolate = 7,8-dihydrofolate + dTMP [RHEA:12104]
